Organism: Saccharum spontaneum
Source: MapMan bin assignment (PLAZA 5.0)

Genes assigned to this bin (2):
- Sspon.02G0048540-2D
- Sspon.02G0048540-1C

MapMan bin: Protein biosynthesis > organelle machinery > mitochondrial ribosome > small ribosomal subunit proteome > component mtRPS15
Identifier: 17.7.1.2.13
Parent bin: Protein biosynthesis > organelle machinery > mitochondrial ribosome > small ribosomal subunit proteome
